# Lipid metabolism > lipid degradation > phospholipase activities > phospholipase A2 activities > phospholipase A2 (sPLA2)

Organism: Gossypium hirsutum
Source: MapMan bin assignment (PLAZA 5.0)

Genes assigned to this bin (6):
- Gohir.D05G002000
- Gohir.D13G199800
- Gohir.A05G028500
- Gohir.D05G030100
- Gohir.A13G194000
- Gohir.A05G001700

Identifier: 5.7.2.2.1
Parent bin: Lipid metabolism > lipid degradation > phospholipase activities > phospholipase A2 activities
